1-deoxy-D-xylulose 5-phosphate biosynthesis in Allobacillus salarius

Class: Metabolic intermediate biosynthesis. Proteins placed by automatic annotation (unreviewed entries).

Sub-pathway: 1-deoxy-D-xylulose 5-phosphate from D-glyceraldehyde 3-phosphate and pyruvate
Step 1 of 1: 1-deoxy-D-xylulose-5-phosphate synthase (EC 2.2.1.7). Genes: dxs (FPQ13_00880, A0A556PTD6)
  D-glyceraldehyde 3-phosphate + pyruvate + H(+) = 1-deoxy-D-xylulose 5-phosphate + CO2 [RHEA:12605]
